Organism: Musa acuminata
Source: BananaCyc enzyme list, placed on PMN pathways by enzyme name (computationally predicted pathway/genome database)

Steps:
1. a CDP-diacylglycerol + L-serine => CMP + a phosphatidylserine + H+ (EC 2.7.8.8)
   enzyme: phosphatidylserine synthase, encoded by MA10_G20120, MA06_G11070, MA03_G21800, MA08_G16790
2. a phosphatidylserine + H+ => a phosphatidylethanolamine + CO2 (EC 4.1.1.65)
   enzyme: phosphatidylserine decarboxylase, encoded by MA10_G11110, MA04_G31100

Genes (6): MA10_G20120, MA06_G11070, MA03_G21800, MA08_G16790, MA10_G11110, MA04_G31100

The pathway described above is: phosphatidylserine and phosphatidylethanolamine biosynthesis I

Identifier: PWY-5669
Pathway class: Phosphatidylethanolamine Biosynthesis; Phosphatidylserine Biosynthesis
Linked pathways: glycerone phosphate -> glycolysis I (from glucose 6-phosphate); a CDP-diacylglycerol -> CDP-diacylglycerol biosynthesis I
Evidence in the reference record: experimental

Summary (from the reference record of this pathway):
Phospholipids are the major structural components of biological membranes in plants, animals, and yeasts. In plants, phospholipids predominate extra-chloroplast membranes including the plasma membrane, mitochondria membrane, endoplasmic reticulum, and microsomal membrane, with phosphatidylcholine and phosphatidylethanolamine being the major constituents. Phospholipids are mostly synthesized in the endoplasmic reticulum membrane. Once synthesized, they are transported to other phospholipid containing membranes. There are at least three different pathways contribute to phosphatidylethanolamine biosynthesis, the decarboxylation pathway (depicted here), the phosphoethanolamine transfer pathway (phosphatidylethanolamine biosynthesis II), and the base (head group) exchange reaction (an L-1-phosphatidylethanolamine + L-serine → a 3-O-sn-phosphatidyl-L-serine + ethanolamine). The phosphoethanolamine transfer pathway (phosphatidylethanolamine biosynthesis II) is believed to be the major pathway in phosphatidylserine biosynthesis.
